Reactions with no subsystem in Enterococcus sp C1
Subsystem of AGORA2 Enterococcus sp C1, a genome-scale metabolic model of Enterococcus sp C1, version 2.01. It holds 11 reactions and 12 genes.

1. ATP synthase (four protons for one ATP) (ATPS4), EC 3.6.3.14
   ADP [cytosol] + 4 proton [extracellular space] + hydrogenphosphate [cytosol] -> ATP [cytosol] + Water [cytosol] + 3 proton [cytosol]
   Genes: unknown gene and YS9_RS12810 and YS9_RS12805 and YS9_RS12820 and YS9_RS12815 and unknown genes and YS9_RS12800 and unknown gene
   MetaNetX MNXR81785

2. cytochrome oxidase bd (ubiquinol-8: 2 protons) (CYTBD), EC 1.10.3.14
   2 proton [cytosol] + 0.5 O2 [cytosol] + Ubiquinol-8 [cytosol] -> Water [cytosol] + 2 proton [extracellular space] + Ubiquinone-8 [cytosol]
   Genes: (YS9_RS02075 and YS9_RS02070) or (YS9_RS02060 and unknown genes and YS9_RS02065 and unknown genes
   MetaNetX MNXR55178

3. hydrogenase (ubiquinone-8: 2 protons) (HYD1), EC 1.12.99.6
   Hydrogen [cytosol] + 2 proton [cytosol] + Ubiquinone-8 [cytosol] -> 2 proton [extracellular space] + Ubiquinol-8 [cytosol]
   Genes: unknown gene and YS9_RS02075 and unknown genes
   MetaNetX MNXR69266

4. NADH dehydrogenase (ubiquinone-8 ) (NADH5), EC 1.6.5.3
   proton + Nicotinamide adenine dinucleotide - reduced + Ubiquinone-8 -> Nicotinamide adenine dinucleotide + Ubiquinol-8  (cytosol)
   Genes: YS9_RS02045 or YS9_RS06795
   MetaNetX MNXR83430

5. NADH dehydrogenase (ubiquinone-8 & 3.5 protons) (NADH6), EC 1.6.5.3
   4.5 proton [cytosol] + Nicotinamide adenine dinucleotide - reduced [cytosol] + Ubiquinone-8 [cytosol] -> 3.5 proton [extracellular space] + Nicotinamide adenine dinucleotide [cytosol] + Ubiquinol-8 [cytosol]
   Genes: YS9_RS08770
   MetaNetX MNXR83431

6. NADH dehydrogenase (demethylmenaquinone-8 & 2.8 protons) (NADH8), EC 1.6.5.3
   2-Demethylmenaquinone 8 [cytosol] + 3.8 proton [cytosol] + Nicotinamide adenine dinucleotide - reduced [cytosol] -> 2-Demethylmenaquinol 8 [cytosol] + 2.8 proton [extracellular space] + Nicotinamide adenine dinucleotide [cytosol]
   Genes: YS9_RS08770
   MetaNetX MNXR69517

7. NADH dehydrogenase (demethylmenaquinone-8 & 0 protons) (NADH9), EC 1.6.5.3
   2-Demethylmenaquinone 8 + proton + Nicotinamide adenine dinucleotide - reduced -> 2-Demethylmenaquinol 8 + Nicotinamide adenine dinucleotide  (cytosol)
   Genes: YS9_RS06795 or YS9_RS02045
   MetaNetX MNXR26765

8. cytochrome oxidase bd (menaquinol-8: 2 protons) (CYTBD2), EC 1.10.3.12
   2 proton [cytosol] + Menaquinol 8 [cytosol] + 0.5 O2 [cytosol] -> Water [cytosol] + 2 proton [extracellular space] + Menaquinone 8 [cytosol]
   Genes: YS9_RS02075 or YS9_RS02070
   MetaNetX MNXR68616

9. NADH dehydrogenase (menaquinone-8 & 0 protons) (NADH10), EC 1.6.5.3
   proton + Menaquinone 8 + Nicotinamide adenine dinucleotide - reduced -> Menaquinol 8 + Nicotinamide adenine dinucleotide  (cytosol)
   Genes: YS9_RS02045 or YS9_RS06795
   MetaNetX MNXR83428

10. NADH dehydrogenase (menaquinone-8 & 2 protons) (NADH7), EC 1.6.5.3
   3 proton [cytosol] + Menaquinone 8 [cytosol] + Nicotinamide adenine dinucleotide - reduced [cytosol] -> 2 proton [extracellular space] + Menaquinol 8 [cytosol] + Nicotinamide adenine dinucleotide [cytosol]
   Genes: YS9_RS08770
   MetaNetX MNXR69516

11. bio1
   0.0030965 10-Formyltetrahydrofolate + 0.0030965 2-Demethylmenaquinone 8 + 0.0030965 5-Methyltetrahydrofolate + 0.0030965 acyl carrier protein + 0.025011 Peptidoglycan polymer (n subunits) + 0.0030965 Adenosylcobalamin + 0.42793 L-alanine + 0.0030965 S-Adenosyl-L-methionine + 0.2467 L-arginine + 0.20083 L-asparagine + 0.20083 L-aspartate + 40.1102 ATP + 0.0030965 calcium(2+) + 0.0030965 Chloride + 0.010648 cardiolipin (tetraoctadecanoyl, n-C18:0) + 0.010648 cardiolipin (14-methyl-hexadecanoyl, anteiso-C17) + 0.010648 cardiolipin (15-methyl-hexadecanoyl, iso-C17) + 0.0030965 Coenzyme A + 0.0030965 Co2+ + 0.084104 CTP + 0.0030965 Cu2+ + 0.076147 L-cysteine + 0.018425 dATP + 0.013619 dCTP + 0.013619 dGTP + DNA replication + 0.018425 dTTP + 0.0030965 Flavin adenine dinucleotide oxidized + 0.0030965 Fe2+ + 0.0030965 Fe3+ + 0.21909 L-glutamine + 0.21909 L-glutamate + 0.50987 Glycine + 0.001806 glycerol teichoic acid (n=45), linked, unsubstituted + 0.001806 glycerol teichoic acid (n=45), linked, D-ala substituted + 0.001806 glycerol teichoic acid (n=45), linked, glucose substituted + 0.0030965 Reduced glutathione + 0.13541 GTP + 35.5403 Water + 0.079264 L-histidine + 0.2418 L-isoleucine + 0.0030965 potassium + 0.37539 L-leucine + 0.28544 L-lysine + 0.1278 L-methionine + 0.0030965 magnesium + 0.0030965 Mn2+ + 0.0030965 Menaquinone 8 + 0.0030965 Nicotinamide adenine dinucleotide + 0.0030965 Nicotinamide adenine dinucleotide phosphate + 0.010648 phosphatidylethanolamine (dioctadecanoyl, n-C18:0) + 0.010648 Phosphatidylethanolamine (14-methyl-hexadecanoyl, anteiso-C17) + 0.010648 Phosphatidylethanolamine (15-methyl-hexadecanoyl, iso-C17) + 0.010648 Phosphatidylglycerol (dioctadecanoyl, n-C18:0) + 0.010648 Phosphatidylglycerol (14-methyl-hexadecanoyl, anteiso-C17) + 0.010648 Phosphatidylglycerol (15-methyl-hexadecanoyl, iso-C17) + 0.15452 L-phenylalanine + 0.0030965 Protoheme + 0.18435 L-proline + Protein biosynthesis + 0.0030965 Putrescine + 0.0030965 Pyridoxal 5-phosphate + 0.0030965 Ubiquinone-8 + 0.0030965 Riboflavin + RNA transcription + 0.17946 L-serine + 0.0030965 Siroheme + 0.0030965 sulfate + 0.0030965 Spermidine + 0.001885 minor teichoic acid (acetylgalactosamine glucose phosphate, n=30) + 0.0030965 5,6,7,8-Tetrahydrofolate + 0.0030965 Thiamine diphosphate + 0.21107 L-threonine + 0.047202 L-tryptophan + 0.12068 L-tyrosine + 0.025011 Undecaprenyl diphosphate + 0.090832 UTP + 0.35223 L-valine + 0.0030965 Zinc -> 0.025011 Peptidoglycan polymer (n-1 subunits) + 40 ADP + 0.0030965 apoprotein + Produced biomass + 0.0030965 Cobinamide + 0.0030965 5,6-Dimethylbenzimidazole + 40 proton + 39.9969 hydrogenphosphate + 0.48461 Diphosphate  (cytosol)